Selenocysteinyl-tRNA(Sec) biosynthesis in Microbacterium kyungheense

Class: Aminoacyl-tRNA biosynthesis. Proteins placed by automatic annotation (unreviewed entries).

Sub-pathway: L-seryl-tRNA(Sec) from L-serine and tRNA(Sec)
Step 1 of 1: serine--tRNA ligase (EC 6.1.1.11). Genes: serS (FB391_2669, A0A543EUF0)
  tRNA(Sec) + L-serine + ATP = L-seryl-tRNA(Sec) + AMP + diphosphate + H(+) [RHEA:42580]
  tRNA(Ser) + L-serine + ATP = L-seryl-tRNA(Ser) + AMP + diphosphate + H(+) [RHEA:12292]
